Organism: Ostreococcus lucimarinus
Source: MapMan bin assignment (Mercator4 X4, Ensembl Plants 39)

Large subunit (1):
- PYR1L (Carbamoyl-phosphate synthase L chain)

Small subunit (1):
PYR1S

MapMan bin: Amino acid metabolism > biosynthesis > glutamate family > glutamate-derived amino acids > arginine > carbamoyl phosphate synthetase dimer
Identifier: 4.1.1.1.2.1
Parent bin: Amino acid metabolism > biosynthesis > glutamate family > glutamate-derived amino acids > arginine
Child terms with annotated genes: Amino acid metabolism > biosynthesis > glutamate family > glutamate-derived amino acids > arginine > carbamoyl phosphate synthetase dimer > large subunit (1); Amino acid metabolism > biosynthesis > glutamate family > glutamate-derived amino acids > arginine > carbamoyl phosphate synthetase dimer > small subunit (1)
